Glycine, serine, alanine, and threonine metabolism in Paracoccus versutus DSM 582
Subsystem of EMBL GEMs Paracoccus versutus DSM 582, a genome-scale metabolic model of Paracoccus versutus DSM 582. It holds 3 reactions and 3 genes.
The model file names no subsystems; reactions are grouped by the subsystem or pathway that their identifiers have in BiGG, VMH, KEGG or MetaCyc, so a group may be only a fragment of its pathway.

reaction | equation | compartment | EC | gene rule | PMID
HSDx | L-Homoserine + NAD+ <=> L-Aspartate 4-semialdehyde + H+ + NADH | cytosol | 1.1.1.3 | WP_036756311.1 | -
THRA2i: L-allo-Threonine Aldolase | L-Allo-threonine => Acetaldehyde + Glycine | cytosol | 4.1.2.5 | WP_036754882.1 or WP_036758457.1 | -
THRAi: Threonine aldolase | L-Threonine => Acetaldehyde + Glycine | cytosol | 4.1.2.5 | WP_036754882.1 or WP_036758457.1 | -

Genes: WP_036756311.1, WP_036754882.1, WP_036758457.1